A KEGG organism pathway
Organism: Vulcanimicrobium alpinum (Prokaryotes > Bacteria > Vulcanimicrobiota > Vulcanimicrobium)
Derived from the reference map by orthology, which does not show that the pathway is active here.

Reactions
  2-Hydroxymuconate semialdehyde => 2-Hydroxymuconate. 2-Hydroxymuconate semialdehyde + NAD+ + H2O <=> 2-Hydroxymuconate + NADH + H+ (R02762, EC 1.2.1.85). Catalysed by aminomuconate-semialdehyde/2-hydroxymuconate-6-semialdehyde dehydrogenase: WPS_24990.
  2-Hydroxymuconate <=> gamma-Oxalocrotonate (R03966, EC 5.3.2.6). Catalysed by 4-oxalocrotonate tautomerase: WPS_21800, WPS_27150.
  2-Maleylacetate => 3-Oxoadipate. 3-Oxoadipate + NAD+ <=> 2-Maleylacetate + NADH + H+ (R02988, EC 1.3.1.32). Catalysed by maleylacetate reductase: WPS_12880.
  3-Oxoadipyl-CoA => Succinyl-CoA + Acetyl-CoA. Succinyl-CoA + Acetyl-CoA <=> CoA + 3-Oxoadipyl-CoA (R00829, EC 2.3.1.16). Catalysed by acetyl-CoA acyltransferase: WPS_09310.
  2-Maleylacetate => 3-Oxoadipate. 3-Oxoadipate + NADP+ <=> 2-Maleylacetate + NADPH + H+ (R02989, EC 1.3.1.32). Catalysed by maleylacetate reductase: WPS_12880.
  2-Carboxy-2,5-dihydro-5-oxofuran-2-acetate <=> 2-Oxo-2,3-dihydrofuran-5-acetate. 2-Carboxy-2,5-dihydro-5-oxofuran-2-acetate <=> 2-Oxo-2,3-dihydrofuran-5-acetate + CO2 (R03470, EC 4.1.1.44). Catalysed by 4-carboxymuconolactone decarboxylase: pcaC (WPS_15860).
  3,4-Dihydroxybenzoate => 4-Carboxy-2-hydroxymuconate semialdehyde. 3,4-Dihydroxybenzoate + Oxygen <=> 4-Carboxy-2-hydroxymuconate semialdehyde (R01632, EC 1.13.11.8). Catalysed by protocatechuate 4,5-dioxygenase, alpha chain: WPS_31660; protocatechuate 4,5-dioxygenase, beta chain: pcaH (WPS_31670).
  Parapyruvate => Pyruvate. Parapyruvate <=> 2 Pyruvate (R00008, EC 4.1.3.17). Catalysed by 4-hydroxy-4-methyl-2-oxoglutarate aldolase: WPS_31620.
  4-Hydroxybenzoate <=> 3,4-Dihydroxybenzoate. 4-Hydroxybenzoate + Oxygen + NADPH + H+ <=> 3,4-Dihydroxybenzoate + NADP+ + H2O (R01298, EC 1.14.13.2). Catalysed by p-hydroxybenzoate 3-monooxygenase: pobA (WPS_05810).
  4-Hydroxybenzoyl-CoA => 4-Hydroxybenzoate. 4-Hydroxybenzoyl-CoA + H2O <=> 4-Hydroxybenzoate + CoA (R01301, EC 3.1.2.23). Catalysed by 4-hydroxybenzoyl-CoA thioesterase: WPS_02260.
  Benzoyl-CoA => 2,3-Epoxy-2,3-dihydrobenzoyl-CoA. Benzoyl-CoA + NADPH + H+ + Oxygen <=> 2,3-Epoxy-2,3-dihydrobenzoyl-CoA + NADP+ + H2O (R09555, EC 1.14.13.208). Catalysed by benzoyl-CoA 2,3-epoxidase subunit B: WPS_02270.
  2,3-Epoxy-2,3-dihydrobenzoyl-CoA => 3,4-Didehydroadipyl-CoA semialdehyde. 2,3-Epoxy-2,3-dihydrobenzoyl-CoA + 2 H2O <=> 3,4-Didehydroadipyl-CoA semialdehyde + Formate (R09556, EC 4.1.2.44). Catalysed by benzoyl-CoA-dihydrodiol lyase: WPS_02280.
  3-Hydroxypimeloyl-CoA => 3-Oxopimeloyl-CoA. 3-Hydroxypimeloyl-CoA + NAD+ <=> 3-Oxopimeloyl-CoA + NADH + H+ (R05305, EC 1.1.1.35). Catalysed by 3-hydroxyacyl-CoA dehydrogenase: WPS_09300, WPS_31470.
  3-Oxopimeloyl-CoA => Glutaryl-CoA. 3-Oxopimeloyl-CoA + CoA <=> Glutaryl-CoA + Acetyl-CoA (R05586, EC 2.3.1.16). Catalysed by acetyl-CoA acyltransferase: WPS_09310.
  Glutaryl-CoA => Crotonoyl-CoA. Glutaryl-CoA + Electron-transferring flavoprotein <=> Crotonoyl-CoA + Reduced electron-transferring flavoprotein + CO2 (R02488, EC 1.3.8.6). Catalysed by glutaryl-CoA dehydrogenase: WPS_20620.
  (S)-3-Hydroxybutanoyl-CoA => Acetoacetyl-CoA. (S)-3-Hydroxybutanoyl-CoA + NADP+ <=> Acetoacetyl-CoA + NADPH + H+ (R01976, EC 1.1.1.157). Catalysed by 3-hydroxybutyryl-CoA dehydrogenase: WPS_26900, WPS_29080.
  Acetoacetyl-CoA => Acetyl-CoA. 2 Acetyl-CoA <=> CoA + Acetoacetyl-CoA (R00238, EC 2.3.1.16, 2.3.1.9). Catalysed by acetyl-CoA C-acetyltransferase: WPS_05610, WPS_09310, WPS_29090.
  Benzoate => Benzoyl-CoA. ATP + Benzoate + CoA <=> AMP + Diphosphate + Benzoyl-CoA (R01422, EC 6.2.1.25). Catalysed by benzoate-CoA ligase: WPS_02300.
  3-Hydroxybenzoate => 2,5-Dihydroxybenzoate. 3-Hydroxybenzoate + Oxygen + NADH + H+ <=> 2,5-Dihydroxybenzoate + NAD+ + H2O (R02589, EC 1.14.13.24). Catalysed by 3-hydroxybenzoate 6-monooxygenase: WPS_24180.
  2-Hydroxy-2-hydropyrone-4,6-dicarboxylate => 2-Pyrone-4,6-dicarboxylate. 2-Hydroxy-2-hydropyrone-4,6-dicarboxylate + NAD+ <=> 2-Pyrone-4,6-dicarboxylate + NADH + H+ (R04278, EC 1.1.1.312). Catalysed by 2-hydroxy-4-carboxymuconate semialdehyde hemiacetal dehydrogenase: WPS_31680.
  2-Pyrone-4,6-dicarboxylate => (1E)-4-Oxobut-1-ene-1,2,4-tricarboxylate. 2-Pyrone-4,6-dicarboxylate + H2O <=> (1E)-4-Oxobut-1-ene-1,2,4-tricarboxylate (R04277, EC 3.1.1.57). Catalysed by 2-pyrone-4,6-dicarboxylate lactonase: WPS_31650.
  (1E)-4-Oxobut-1-ene-1,2,4-tricarboxylate => 4-Carboxy-4-hydroxy-2-oxoadipate. 4-Carboxy-4-hydroxy-2-oxoadipate <=> (1E)-4-Oxobut-1-ene-1,2,4-tricarboxylate + H2O (R04478, EC 4.2.1.83). Catalysed by 4-oxalmesaconate hydratase: fldW (WPS_31640).
  4-Carboxy-4-hydroxy-2-oxoadipate <=> Oxaloacetate + Pyruvate (R00350, EC 4.1.3.17). Catalysed by 4-hydroxy-4-methyl-2-oxoglutarate aldolase: WPS_31620.
  (1E)-4-Oxobut-1-ene-1,2,4-tricarboxylate <=> (1E,3E)-4-Hydroxybuta-1,3-diene-1,2,4-tricarboxylate (R07839, EC 5.3.2.8). Catalysed by 4-oxalomesaconate tautomerase: fldA (WPS_31630).
  2-Hydroxy-2-hydropyrone-4,6-dicarboxylate => 2-Pyrone-4,6-dicarboxylate. 2-Hydroxy-2-hydropyrone-4,6-dicarboxylate + NADP+ <=> 2-Pyrone-4,6-dicarboxylate + NADPH + H+ (R04279, EC 1.1.1.312). Catalysed by 2-hydroxy-4-carboxymuconate semialdehyde hemiacetal dehydrogenase: WPS_31680.

This pathway is Benzoate degradation - Vulcanimicrobium alpinum.
KEGG pathway vab00362
Class: Metabolism > Xenobiotics biodegradation and metabolism
